Flavobacterium_frigidarium_A4_bc51__testmultiplegenomes.RAST.fbamodel (TheMEMOLab/SalmonMicrobialGenomeAtlas_SMGA): Purine metabolism
Organism: Flavobacterium frigidarium
65 reactions and 45 genes.
The model file names no subsystems; reactions are grouped by the subsystem or pathway that their identifiers have in BiGG, VMH, KEGG or MetaCyc, so a group may be only a fragment of its pathway.

reaction | equation | compartment | EC | gene rule | PMID
ATP:AMP phosphotransferase | ATP + AMP + H+ ⇌ 2 ADP | cytosol_0 | 2.7.4.3 | Flavobacterium_frigidarium_A4_bc51__testmultiplegenomes.RAST.CDS.1842 | -
ATP:sulfate adenylyltransferase | ATP + Sulfate ⇌ PPi + APS | cytosol_0 | 2.7.7.4 | Flavobacterium_frigidarium_A4_bc51__testmultiplegenomes.RAST.CDS.1923 or Flavobacterium_frigidarium_A4_bc51__testmultiplegenomes.RAST.CDS.1921 | -
XTP pyrophosphohydrolase | H2O + XTP → PPi + 2 H+ + XMP | cytosol_0 | 3.6.1.-, 3.6.1.19, 3.6.1.66 | Flavobacterium_frigidarium_A4_bc51__testmultiplegenomes.RAST.CDS.3328 | -
Xanthosine-5'-phosphate:L-glutamine amido-ligase (AMP-forming) | H2O + ATP + L-Glutamine + XMP → PPi + AMP + L-Glutamate + 3 H+ + GMP | cytosol_0 | 6.3.5.2 | Flavobacterium_frigidarium_A4_bc51__testmultiplegenomes.RAST.CDS.1474 or Flavobacterium_frigidarium_A4_bc51__testmultiplegenomes.RAST.CDS.1474 | -
Guanosine 5'-monophosphate phosphohydrolase | H2O + GMP → Phosphate + Guanosine | cytosol_0 | 3.1.3.5 | Flavobacterium_frigidarium_A4_bc51__testmultiplegenomes.RAST.CDS.1967 or (Flavobacterium_frigidarium_A4_bc51__testmultiplegenomes.RAST.CDS.209 or Flavobacterium_frigidarium_A4_bc51__testmultiplegenomes.RAST.CDS.210) or Flavobacterium_frigidarium_A4_bc51__testmultiplegenomes.RAST.CDS.2123 | -
guanosine phosphate alpha D ribosyltransferase | Phosphate + Guanosine ⇌ Guanine + Ribose 1-phosphate | cytosol_0 | 2.4.2.1, 2.4.2.15 | Flavobacterium_frigidarium_A4_bc51__testmultiplegenomes.RAST.CDS.1679 or Flavobacterium_frigidarium_A4_bc51__testmultiplegenomes.RAST.CDS.628 | -
GMP diphosphate 5 phospho alpha D ribosyltransferase | PRPP + Guanine → PPi + H+ + GMP | cytosol_0 | 2.4.2.22, 2.4.2.7, 2.4.2.8 | Flavobacterium_frigidarium_A4_bc51__testmultiplegenomes.RAST.CDS.1843 | -
ATP GMP phosphotransferase | ATP + H+ + GMP ⇌ ADP + GDP | cytosol_0 | 2.7.4.8 | Flavobacterium_frigidarium_A4_bc51__testmultiplegenomes.RAST.CDS.2511 | -
Deoxyguanosine:orthophosphate ribosyltransferase | Phosphate + Deoxyguanosine ⇌ Guanine + deoxyribose-1-phosphate | cytosol_0 | 2.4.2.1, 2.4.2.4 | Flavobacterium_frigidarium_A4_bc51__testmultiplegenomes.RAST.CDS.628 or Flavobacterium_frigidarium_A4_bc51__testmultiplegenomes.RAST.CDS.1679 | -
Deoxyadenosine:orthophosphate ribosyltransferase | Phosphate + Deoxyadenosine ⇌ Adenine + deoxyribose-1-phosphate | cytosol_0 | 2.4.2.1 | Flavobacterium_frigidarium_A4_bc51__testmultiplegenomes.RAST.CDS.1679 or Flavobacterium_frigidarium_A4_bc51__testmultiplegenomes.RAST.CDS.628 | -
AMP diphosphate phospho D ribosyltransferase | PRPP + Adenine → PPi + AMP + H+ | cytosol_0 | 2.4.2.7, 2.4.2.8 | Flavobacterium_frigidarium_A4_bc51__testmultiplegenomes.RAST.CDS.390 | -
Adenosine phosphate alpha D ribosyltransferase | Phosphate + Adenosine ⇌ Adenine + Ribose 1-phosphate | cytosol_0 | 2.4.2.1 | Flavobacterium_frigidarium_A4_bc51__testmultiplegenomes.RAST.CDS.628 or Flavobacterium_frigidarium_A4_bc51__testmultiplegenomes.RAST.CDS.1679 | -
inosine phosphate alpha D ribosyltransferase | Phosphate + Inosine ⇌ HYXN + Ribose 1-phosphate | cytosol_0 | 2.4.2.1, 2.4.2.15 | Flavobacterium_frigidarium_A4_bc51__testmultiplegenomes.RAST.CDS.628 or Flavobacterium_frigidarium_A4_bc51__testmultiplegenomes.RAST.CDS.1679 | -
IMP diphosphate phospho D ribosyltransferase | PRPP + HYXN → PPi + H+ + IMP | cytosol_0 | 2.4.2.8 | Flavobacterium_frigidarium_A4_bc51__testmultiplegenomes.RAST.CDS.1843 | -
IMP:L-aspartate ligase (GDP-forming) | GTP + L-Aspartate + IMP → Phosphate + GDP + 2 H+ + Adenylosuccinate | cytosol_0 | 6.3.4.4 | Flavobacterium_frigidarium_A4_bc51__testmultiplegenomes.RAST.CDS.3181 | -
N6 1 2 dicarboxyethylAMP AMP lyase fumarate forming | Adenylosuccinate ⇌ AMP + Fumarate | cytosol_0 | 4.3.2.2 | Flavobacterium_frigidarium_A4_bc51__testmultiplegenomes.RAST.CDS.3266 or Flavobacterium_frigidarium_A4_bc51__testmultiplegenomes.RAST.CDS.3266 | -
1 5 Phosphoribosyl 5 amino 4 N succinocarboxamide imidazole AMP lyase | SAICAR ⇌ H+ + Fumarate + AICAR | cytosol_0 | 4.3.2.2 | Flavobacterium_frigidarium_A4_bc51__testmultiplegenomes.RAST.CDS.3266 | -
1 5 Phosphoribosyl 5 amino 4 imidazolecarboxamide pyrophosphate phosphoribosyltransferase | PPi + H+ + AICAR ⇌ PRPP + 5-Amino-4-imidazolecarboxyamide | cytosol_0 | 2.4.2.7 | Flavobacterium_frigidarium_A4_bc51__testmultiplegenomes.RAST.CDS.390 | -
5 phosphoribosylamine diphosphate phospho alpha D ribosyltransferase glutamate amidating | H2O + L-Glutamine + PRPP → PPi + L-Glutamate + H+ + 5-Phosphoribosylamine | cytosol_0 | 2.4.2.14 | Flavobacterium_frigidarium_A4_bc51__testmultiplegenomes.RAST.CDS.2560 | -
5-Phospho-D-ribosylamine:glycine ligase (ADP-forming) | ATP + Glycine + 5-Phosphoribosylamine → ADP + Phosphate + H+ + GAR | cytosol_0 | 6.3.4.13 | Flavobacterium_frigidarium_A4_bc51__testmultiplegenomes.RAST.CDS.2395 | -
10 Formyltetrahydrofolate 5 phosphoribosylglycinamide formyltransferase | 10-Formyltetrahydrofolate + GAR ⇌ H+ + Tetrahydrofolate + N-Formyl-GAR | cytosol_0 | 2.1.2.2 | Flavobacterium_frigidarium_A4_bc51__testmultiplegenomes.RAST.CDS.2557 | -
10 Formyltetrahydrofolate 5 phosphoribosyl 5 amino 4 imidazolecarboxamide formyltransferase | 10-Formyltetrahydrofolate + AICAR ⇌ Tetrahydrofolate + FAICAR | cytosol_0 | 2.1.2.3 | Flavobacterium_frigidarium_A4_bc51__testmultiplegenomes.RAST.CDS.1957 | -
IMP 1,2-hydrolase (decyclizing) | H2O + IMP ⇌ FAICAR | cytosol_0 | 2.1.2.3, 3.5.4.10 | Flavobacterium_frigidarium_A4_bc51__testmultiplegenomes.RAST.CDS.1957 | -
5 Phosphoribosylformylglycinamide L glutamine amido ligase ADP forming | H2O + ATP + L-Glutamine + N-Formyl-GAR → ADP + Phosphate + L-Glutamate + H+ + 5'-Phosphoribosylformylglycinamidine | cytosol_0 | 6.3.5.3 | Flavobacterium_frigidarium_A4_bc51__testmultiplegenomes.RAST.CDS.1377 and Flavobacterium_frigidarium_A4_bc51__testmultiplegenomes.RAST.CDS.1377 | -
2 Formamido N1 5 phosphoribosylacetamidine cyclo ligase ADP forming | ATP + 5'-Phosphoribosylformylglycinamidine → ADP + Phosphate + H+ + AIR | cytosol_0 | 6.3.3.1 | Flavobacterium_frigidarium_A4_bc51__testmultiplegenomes.RAST.CDS.1486 | -
5 amino 1 5 phospho D ribosylimidazole carbon dioxide ligase ADP forming | ATP + H2CO3 + AIR → ADP + Phosphate + H+ + 5-phosphoribosyl-5-carboxyaminoimidazole | cytosol_0 | 6.3.4.18 | Flavobacterium_frigidarium_A4_bc51__testmultiplegenomes.RAST.CDS.1847 | -
5-carboxyamino-1-(5-phospho-D-ribosyl)imidazole carboxymutase | 5-phosphoribosyl-5-carboxyaminoimidazole ⇌ 5'-Phosphoribosyl-4-carboxy-5-aminoimidazole | cytosol_0 | 5.4.99.18 | Flavobacterium_frigidarium_A4_bc51__testmultiplegenomes.RAST.CDS.1848 | -
1 5 Phosphoribosyl 5 amino 4 carboxyimidazole L aspartate ligase ADP forming | ATP + L-Aspartate + 5'-Phosphoribosyl-4-carboxy-5-aminoimidazole → ADP + Phosphate + H+ + SAICAR | cytosol_0 | 6.3.2.6 | Flavobacterium_frigidarium_A4_bc51__testmultiplegenomes.RAST.CDS.2097 | -
Inosine 5'-monophosphate phosphohydrolase | H2O + IMP → Phosphate + Inosine | cytosol_0 | 3.1.3.5, 3.1.3.99 | Flavobacterium_frigidarium_A4_bc51__testmultiplegenomes.RAST.CDS.1967 or (Flavobacterium_frigidarium_A4_bc51__testmultiplegenomes.RAST.CDS.210 or Flavobacterium_frigidarium_A4_bc51__testmultiplegenomes.RAST.CDS.209) or Flavobacterium_frigidarium_A4_bc51__testmultiplegenomes.RAST.CDS.2123 | -
IMP:NAD+ oxidoreductase | H2O + NAD + IMP ⇌ NADH + H+ + XMP | cytosol_0 | 1.1.1.205 | Flavobacterium_frigidarium_A4_bc51__testmultiplegenomes.RAST.CDS.3264 | -
Xanthosine 5'-phosphate phosphohydrolase | H2O + XMP → Phosphate + Xanthosine | cytosol_0 | 3.1.3.5 | Flavobacterium_frigidarium_A4_bc51__testmultiplegenomes.RAST.CDS.1967 or (Flavobacterium_frigidarium_A4_bc51__testmultiplegenomes.RAST.CDS.210 or Flavobacterium_frigidarium_A4_bc51__testmultiplegenomes.RAST.CDS.209) or Flavobacterium_frigidarium_A4_bc51__testmultiplegenomes.RAST.CDS.2123 | -
Xanthosine:orthophosphate ribosyltransferase | Phosphate + Xanthosine ⇌ XAN + Ribose 1-phosphate | cytosol_0 | 2.4.2.-, 2.4.2.1 | Flavobacterium_frigidarium_A4_bc51__testmultiplegenomes.RAST.CDS.1679 or Flavobacterium_frigidarium_A4_bc51__testmultiplegenomes.RAST.CDS.628 | -
hypoxanthine NAD plus oxidoreductase | H2O + NAD + HYXN ⇌ NADH + H+ + XAN | cytosol_0 | 1.17.1.4 | Flavobacterium_frigidarium_A4_bc51__testmultiplegenomes.RAST.CDS.2108 or Flavobacterium_frigidarium_A4_bc51__testmultiplegenomes.RAST.CDS.2105 | -
xanthine:NAD+ oxidoreductase | H2O + NAD + XAN → NADH + H+ + Urate | cytosol_0 | 1.1.1.204, 1.17.1.4 | Flavobacterium_frigidarium_A4_bc51__testmultiplegenomes.RAST.CDS.2105 or Flavobacterium_frigidarium_A4_bc51__testmultiplegenomes.RAST.CDS.2108 | -
Deoxyinosine:orthophosphate ribosyltransferase | Phosphate + Deoxyinosine ⇌ HYXN + deoxyribose-1-phosphate | cytosol_0 | 2.4.2.1, 2.4.2.4 | Flavobacterium_frigidarium_A4_bc51__testmultiplegenomes.RAST.CDS.628 or Flavobacterium_frigidarium_A4_bc51__testmultiplegenomes.RAST.CDS.1679 | -
guanosine 3 5 bisdiphosphate 3 diphosphohydrolase | H2O + Guanosine 3',5'-bis(diphosphate) → PPi + GDP | cytosol_0 | 3.1.7.2 | Flavobacterium_frigidarium_A4_bc51__testmultiplegenomes.RAST.CDS.3183 | -
rxn04457 | 5-Hydroxy-2-oxo-4-ureido-2,5-dihydro-1H-imidazole-5-carboxylate → CO2 + (R)-Allantoin | cytosol_0 | - | unknown gene | -
ATP GDP phosphotransferase | ATP + GDP ⇌ ADP + GTP | cytosol_0 | 2.7.4.6 | Flavobacterium_frigidarium_A4_bc51__testmultiplegenomes.RAST.CDS.1463 | -
Adenosine 5'-monophosphate phosphohydrolase | H2O + AMP → Phosphate + Adenosine | cytosol_0 | 3.1.3.5 | Flavobacterium_frigidarium_A4_bc51__testmultiplegenomes.RAST.CDS.1967 or (Flavobacterium_frigidarium_A4_bc51__testmultiplegenomes.RAST.CDS.209 or Flavobacterium_frigidarium_A4_bc51__testmultiplegenomes.RAST.CDS.210) | -
Adenosine aminohydrolase | H2O + H+ + Adenosine → NH3 + Inosine | cytosol_0 | 3.5.4.4 | Flavobacterium_frigidarium_A4_bc51__testmultiplegenomes.RAST.CDS.194 | -
ATP IDP phosphotransferase | ATP + IDP ⇌ ADP + ITP | cytosol_0 | 2.7.4.6 | Flavobacterium_frigidarium_A4_bc51__testmultiplegenomes.RAST.CDS.1463 | -
Inosine 5'-triphosphate pyrophosphohydrolase | H2O + ITP → PPi + 2 H+ + IMP | cytosol_0 | 3.6.1.-, 3.6.1.19, 3.6.1.8 | Flavobacterium_frigidarium_A4_bc51__testmultiplegenomes.RAST.CDS.3328 | -
2 Deoxyadenosine 5 diphosphate oxidized thioredoxin 2 oxidoreductase | ADP + trdrd → H2O + dADP + trdox | cytosol_0 | 1.17.4.1 | Flavobacterium_frigidarium_A4_bc51__testmultiplegenomes.RAST.CDS.2737 or Flavobacterium_frigidarium_A4_bc51__testmultiplegenomes.RAST.CDS.2738 | -
ATP dAMP phosphotransferase | ATP + H+ + dAMP ⇌ ADP + dADP | cytosol_0 | 2.7.4.11, 2.7.4.3 | Flavobacterium_frigidarium_A4_bc51__testmultiplegenomes.RAST.CDS.1842 | -
dATP pyruvate 2 O phosphotransferase | Pyruvate + dATP ⇌ Phosphoenolpyruvate + H+ + dADP | cytosol_0 | 2.7.1.40 | Flavobacterium_frigidarium_A4_bc51__testmultiplegenomes.RAST.CDS.2552 | -
dGTP pyruvate 2 O phosphotransferase | Pyruvate + dGTP ⇌ Phosphoenolpyruvate + H+ + dGDP | cytosol_0 | 2.7.1.40 | Flavobacterium_frigidarium_A4_bc51__testmultiplegenomes.RAST.CDS.2552 | -
ATP:(d)GMP phosphotransferase | ATP + H+ + dGMP ⇌ ADP + dGDP | cytosol_0 | 2.7.4.12, 2.7.4.8 | Flavobacterium_frigidarium_A4_bc51__testmultiplegenomes.RAST.CDS.2511 | -
ATP dGDP phosphotransferase | ATP + dGDP ⇌ ADP + dGTP | cytosol_0 | 2.7.4.6 | Flavobacterium_frigidarium_A4_bc51__testmultiplegenomes.RAST.CDS.1463 | -
2 Deoxyguanosine 5 triphosphate diphosphohydrolase | H2O + dGTP → PPi + 2 H+ + dGMP | cytosol_0 | 3.6.1.-, 3.6.1.19 | Flavobacterium_frigidarium_A4_bc51__testmultiplegenomes.RAST.CDS.94 | -
2'-Deoxyguanosine 5'-monophosphate phosphohydrolase | H2O + dGMP → Phosphate + Deoxyguanosine | cytosol_0 | 3.1.3.5 | Flavobacterium_frigidarium_A4_bc51__testmultiplegenomes.RAST.CDS.2123 or Flavobacterium_frigidarium_A4_bc51__testmultiplegenomes.RAST.CDS.1967 or (Flavobacterium_frigidarium_A4_bc51__testmultiplegenomes.RAST.CDS.210 or Flavobacterium_frigidarium_A4_bc51__testmultiplegenomes.RAST.CDS.209) | -
ATP:deoxyguanosine 5'-phosphotransferase | ATP + Deoxyguanosine → ADP + H+ + dGMP | cytosol_0 | 2.7.1.113 | (Flavobacterium_frigidarium_A4_bc51__testmultiplegenomes.RAST.CDS.2912 or Flavobacterium_frigidarium_A4_bc51__testmultiplegenomes.RAST.CDS.1936) and (Flavobacterium_frigidarium_A4_bc51__testmultiplegenomes.RAST.CDS.2912 or Flavobacterium_frigidarium_A4_bc51__testmultiplegenomes.RAST.CDS.1936) | -
ATP dADP phosphotransferase | ATP + dADP ⇌ ADP + dATP | cytosol_0 | 2.7.4.6 | Flavobacterium_frigidarium_A4_bc51__testmultiplegenomes.RAST.CDS.1463 | -
GTP pyruvate 2 O phosphotransferase | Pyruvate + GTP → GDP + Phosphoenolpyruvate + H+ | cytosol_0 | 2.7.1.40 | Flavobacterium_frigidarium_A4_bc51__testmultiplegenomes.RAST.CDS.2552 | -
ATP GTP 3 diphosphotransferase | ATP + GTP → AMP + 2 H+ + Guanosine 5'-triphosphate,3'-diphosphate | cytosol_0 | 2.7.6.5 | Flavobacterium_frigidarium_A4_bc51__testmultiplegenomes.RAST.CDS.3183 | -
ATP diphosphate lyase cyclizing 3 5 cyclic AMP forming | ATP → PPi + H+ + cAMP | cytosol_0 | 4.6.1.1 | Flavobacterium_frigidarium_A4_bc51__testmultiplegenomes.RAST.CDS.2276 | -
Adenosine 3',5'-phosphate 5'-nucleotidohydrolase | H2O + cAMP ⇌ AMP + H+ | cytosol_0 | 3.1.4.17, 3.1.4.53 | Flavobacterium_frigidarium_A4_bc51__testmultiplegenomes.RAST.CDS.2484 or Flavobacterium_frigidarium_A4_bc51__testmultiplegenomes.RAST.CDS.2483 | -
GTP phosphohydrolase (vesicle-releasing) | H2O + GTP → Phosphate + GDP + H+ | cytosol_0 | 3.6.1.15, 3.6.1.5, 3.6.5.1 | Flavobacterium_frigidarium_A4_bc51__testmultiplegenomes.RAST.CDS.1905 | -
GTP diphosphohydrolase diphosphate forming | H2O + GTP → PPi + 2 H+ + GMP | cytosol_0 | 3.6.1.19, 3.6.1.8 | Flavobacterium_frigidarium_A4_bc51__testmultiplegenomes.RAST.CDS.94 | -
2 Deoxyguanosine 5 diphosphate oxidized thioredoxin 2 oxidoreductase | GDP + trdrd → H2O + dGDP + trdox | cytosol_0 | 1.17.4.1 | (Flavobacterium_frigidarium_A4_bc51__testmultiplegenomes.RAST.CDS.2127 or Flavobacterium_frigidarium_A4_bc51__testmultiplegenomes.RAST.CDS.2746 or Flavobacterium_frigidarium_A4_bc51__testmultiplegenomes.RAST.CDS.277 or Flavobacterium_frigidarium_A4_bc51__testmultiplegenomes.RAST.CDS.1263) or Flavobacterium_frigidarium_A4_bc51__testmultiplegenomes.RAST.CDS.2737 or Flavobacterium_frigidarium_A4_bc51__testmultiplegenomes.RAST.CDS.2738 | -
ATP diphosphohydrolase diphosphate forming | H2O + ATP → PPi + AMP + 2 H+ | cytosol_0 | 3.6.1.8 | Flavobacterium_frigidarium_A4_bc51__testmultiplegenomes.RAST.CDS.94 | -
ATP dIDP phosphotransferase | ATP + dIDP ⇌ ADP + dITP | cytosol_0 | 2.7.4.6 | Flavobacterium_frigidarium_A4_bc51__testmultiplegenomes.RAST.CDS.1463 | -
2'-Deoxyinosine-5'-triphosphate pyrophosphohydrolase | H2O + dITP → PPi + 2 H+ + dIMP | cytosol_0 | 3.6.1.-, 3.6.1.19 | Flavobacterium_frigidarium_A4_bc51__testmultiplegenomes.RAST.CDS.3328 | -
ATP:deoxyadenosine 5'-phosphotransferase | ATP + Deoxyadenosine → ADP + H+ + dAMP | cytosol_0 | 2.7.1.76 | (Flavobacterium_frigidarium_A4_bc51__testmultiplegenomes.RAST.CDS.2912 or Flavobacterium_frigidarium_A4_bc51__testmultiplegenomes.RAST.CDS.1936) and (Flavobacterium_frigidarium_A4_bc51__testmultiplegenomes.RAST.CDS.2912 or Flavobacterium_frigidarium_A4_bc51__testmultiplegenomes.RAST.CDS.1936) | -
2'-Deoxyadenosine 5'-monophosphate phosphohydrolase | H2O + dAMP → Phosphate + Deoxyadenosine | cytosol_0 | 3.1.3.5 | (Flavobacterium_frigidarium_A4_bc51__testmultiplegenomes.RAST.CDS.209 or Flavobacterium_frigidarium_A4_bc51__testmultiplegenomes.RAST.CDS.210) or Flavobacterium_frigidarium_A4_bc51__testmultiplegenomes.RAST.CDS.1967 or Flavobacterium_frigidarium_A4_bc51__testmultiplegenomes.RAST.CDS.2123 | -
Deoxyadenosine aminohydrolase | H2O + H+ + Deoxyadenosine → NH3 + Deoxyinosine | cytosol_0 | 3.5.4.4 | Flavobacterium_frigidarium_A4_bc51__testmultiplegenomes.RAST.CDS.194 | -

Genes: Flavobacterium_frigidarium_A4_bc51__testmultiplegenomes.RAST.CDS.1842, Flavobacterium_frigidarium_A4_bc51__testmultiplegenomes.RAST.CDS.1923, Flavobacterium_frigidarium_A4_bc51__testmultiplegenomes.RAST.CDS.1921, Flavobacterium_frigidarium_A4_bc51__testmultiplegenomes.RAST.CDS.1843, Flavobacterium_frigidarium_A4_bc51__testmultiplegenomes.RAST.CDS.628, Flavobacterium_frigidarium_A4_bc51__testmultiplegenomes.RAST.CDS.1679, Flavobacterium_frigidarium_A4_bc51__testmultiplegenomes.RAST.CDS.3266, Flavobacterium_frigidarium_A4_bc51__testmultiplegenomes.RAST.CDS.390, Flavobacterium_frigidarium_A4_bc51__testmultiplegenomes.RAST.CDS.2108, Flavobacterium_frigidarium_A4_bc51__testmultiplegenomes.RAST.CDS.2105, Flavobacterium_frigidarium_A4_bc51__testmultiplegenomes.RAST.CDS.3328, Flavobacterium_frigidarium_A4_bc51__testmultiplegenomes.RAST.CDS.2484, Flavobacterium_frigidarium_A4_bc51__testmultiplegenomes.RAST.CDS.2483, Flavobacterium_frigidarium_A4_bc51__testmultiplegenomes.RAST.CDS.3183, Flavobacterium_frigidarium_A4_bc51__testmultiplegenomes.RAST.CDS.1967, Flavobacterium_frigidarium_A4_bc51__testmultiplegenomes.RAST.CDS.209, Flavobacterium_frigidarium_A4_bc51__testmultiplegenomes.RAST.CDS.210, Flavobacterium_frigidarium_A4_bc51__testmultiplegenomes.RAST.CDS.2123, Flavobacterium_frigidarium_A4_bc51__testmultiplegenomes.RAST.CDS.2552, Flavobacterium_frigidarium_A4_bc51__testmultiplegenomes.RAST.CDS.1474, Flavobacterium_frigidarium_A4_bc51__testmultiplegenomes.RAST.CDS.2912, Flavobacterium_frigidarium_A4_bc51__testmultiplegenomes.RAST.CDS.1936, Flavobacterium_frigidarium_A4_bc51__testmultiplegenomes.RAST.CDS.2560, Flavobacterium_frigidarium_A4_bc51__testmultiplegenomes.RAST.CDS.1463, Flavobacterium_frigidarium_A4_bc51__testmultiplegenomes.RAST.CDS.3181, Flavobacterium_frigidarium_A4_bc51__testmultiplegenomes.RAST.CDS.2511, Flavobacterium_frigidarium_A4_bc51__testmultiplegenomes.RAST.CDS.2097, Flavobacterium_frigidarium_A4_bc51__testmultiplegenomes.RAST.CDS.1957, Flavobacterium_frigidarium_A4_bc51__testmultiplegenomes.RAST.CDS.1848, Flavobacterium_frigidarium_A4_bc51__testmultiplegenomes.RAST.CDS.2395, Flavobacterium_frigidarium_A4_bc51__testmultiplegenomes.RAST.CDS.2737, Flavobacterium_frigidarium_A4_bc51__testmultiplegenomes.RAST.CDS.2738, Flavobacterium_frigidarium_A4_bc51__testmultiplegenomes.RAST.CDS.2276, Flavobacterium_frigidarium_A4_bc51__testmultiplegenomes.RAST.CDS.1486, Flavobacterium_frigidarium_A4_bc51__testmultiplegenomes.RAST.CDS.3264, Flavobacterium_frigidarium_A4_bc51__testmultiplegenomes.RAST.CDS.1905, Flavobacterium_frigidarium_A4_bc51__testmultiplegenomes.RAST.CDS.94, Flavobacterium_frigidarium_A4_bc51__testmultiplegenomes.RAST.CDS.1377, Flavobacterium_frigidarium_A4_bc51__testmultiplegenomes.RAST.CDS.2127, Flavobacterium_frigidarium_A4_bc51__testmultiplegenomes.RAST.CDS.2746, Flavobacterium_frigidarium_A4_bc51__testmultiplegenomes.RAST.CDS.277, Flavobacterium_frigidarium_A4_bc51__testmultiplegenomes.RAST.CDS.1263, Flavobacterium_frigidarium_A4_bc51__testmultiplegenomes.RAST.CDS.1847, Flavobacterium_frigidarium_A4_bc51__testmultiplegenomes.RAST.CDS.2557, Flavobacterium_frigidarium_A4_bc51__testmultiplegenomes.RAST.CDS.194